Organism: Flavobacterium endophyticum. Proteins placed by automatic annotation (unreviewed entries).

Sub-pathway: L-valine from pyruvate
Step 4 of 4: branched-chain-amino-acid transaminase (EC 2.6.1.42). Genes: CLV94_0111 (A0A495MGG4)
  L-valine + 2-oxoglutarate = 3-methyl-2-oxobutanoate + L-glutamate [RHEA:24813]
  L-isoleucine + 2-oxoglutarate = (S)-3-methyl-2-oxopentanoate + L-glutamate [RHEA:24801]
  L-leucine + 2-oxoglutarate = 4-methyl-2-oxopentanoate + L-glutamate [RHEA:18321]

Pathway: L-valine biosynthesis (amino-acid biosynthesis) in Flavobacterium endophyticum.
